Protein modification > phosphorylation > protein kinase (VPS15)
Physcomitrium patens, MapMan bin assignment (PLAZA 5.0)

Identifier: 18.4.18
Parent bin: Protein modification > phosphorylation

Genes assigned to this bin (2):
- LOC112286329 (serine/threonine-protein kinase VPS15)
- LOC112292343 (serine/threonine-protein kinase VPS15)
